Organism: Homo sapiens

Components:
1. CLK3 (Dual specificity protein kinase CLK3, UniProt P49761)
2. ZC3H14 (Zinc finger CCCH domain-containing protein 14, UniProt Q6PJT7)
3. YTHDC1 (YTH domain-containing protein 1, UniProt Q96MU7)

hu.MAP: huMAP3_06523.1
Evidence: machine learning method evidence used in automatic assertion (ECO:0008004)

Complex: Predicted complex CLK3-YTHDC1-ZC3H14
Complex Portal accession: CPX-21773